# Protein biosynthesis > ribosome biogenesis > large ribosomal subunit (LSU) > LSU proteome > component RPL35a

Organism: Aegilops tauschii
Source: MapMan bin assignment (PLAZA 5.0)

Genes assigned to this bin (4):
AET6Gv20855900 AET1Gv20052300 AET1Gv20051600 AET7Gv20391400

Identifier: 17.1.2.1.36
Parent bin: Protein biosynthesis > ribosome biogenesis > large ribosomal subunit (LSU) > LSU proteome
